A KEGG organism pathway
Organism: Methanospirillum hungatei (Prokaryotes > Archaea > Methanobacteriota > Methanospirillum)
Projected from a reference pathway through KEGG orthologs, so not all of it need apply to this organism.

Genes
- Mhun_1160: Excinuclease ABC subunit [K03701]
- Mhun_1162: Excinuclease ABC subunit [K03702]
- Mhun_1161: Excinuclease ABC subunit [K03703]

This pathway is Nucleotide excision repair - Methanospirillum hungatei.
KEGG pathway mhu03420
Class: Genetic Information Processing > Replication and repair

Nucleotide excision repair (NER) is a mechanism to recognize and repair bulky DNA damage caused by compounds, environmental carcinogens, and exposure to UV-light. In humans hereditary defects in the NER pathway are linked to at least three diseases: xeroderma pigmentosum (XP), Cockayne syndrome (CS), and trichothiodystrophy (TTD). The repair of damaged DNA involves at least 30 polypeptides within two different sub-pathways of NER known as transcription-coupled repair (TCR-NER) and global genome repair (GGR-NER). TCR refers to the expedited repair of lesions located in the actively transcribed strand of genes by RNA polymerase II (RNAP II). In GGR-NER the first step of damage recognition involves XPC-hHR23B complex together with XPE complex (in prokaryotes, uvrAB complex). The following steps of GGR-NER and TCR-NER are similar.
